Pathway: Arginine biosynthesis - Chryseobacterium gleum
KEGG pathway cgle00220
Organism: Chryseobacterium gleum (Prokaryotes > Bacteria > Bacteroidota > Chryseobacterium)
Genes are placed on KEGG's reference pathway by orthology. The organism may not use every step.
Class: Metabolism > Amino acid metabolism

## Arginine biosynthesis, glutamate => acetylcitrulline => arginine (module M00845, partly present)
1. L-Glutamate => N-Acetyl-L-glutamate. Reaction R00259. No gene is listed for this step.
2. N-Acetyl-L-glutamate => N-Acetyl-L-glutamate 5-phosphate. ATP + N-Acetyl-L-glutamate <=> ADP + N-Acetyl-L-glutamate 5-phosphate (R02649, EC 2.7.2.8). Catalysed by acetylglutamate kinase: argB (NCTC11432_00092).
3. N-Acetyl-L-glutamate 5-phosphate => N-Acetyl-L-glutamate 5-semialdehyde. N-Acetyl-L-glutamate 5-semialdehyde + Orthophosphate + NADP+ <=> N-Acetyl-L-glutamate 5-phosphate + NADPH + H+ (R03443, EC 1.2.1.38). Catalysed by N-acetyl-gamma-glutamyl-phosphate reductase: argC (NCTC11432_00089).
4. N-Acetyl-L-glutamate 5-semialdehyde => N-Acetylornithine. N-Acetylornithine + 2-Oxoglutarate <=> N-Acetyl-L-glutamate 5-semialdehyde + L-Glutamate (R02283, EC 2.6.1.11). Catalysed by acetylornithine/N-succinyldiaminopimelate aminotransferase: argD_1 (NCTC11432_00090), argD_2 (NCTC11432_02412).
5. N-Acetylornithine + Carbamoyl phosphate => N-Acetyl-L-citrulline. Reaction R07245. No gene is listed for this step.
6. N-Acetyl-L-citrulline => L-Citrulline. N-Acetyl-L-citrulline + H2O <=> Acetate + L-Citrulline (R09107, EC 3.5.1.16). Catalysed by acetylornithine deacetylase: argE (NCTC11432_00093).
7. L-Citrulline + L-Aspartate => N-(L-Arginino)succinate. ATP + L-Citrulline + L-Aspartate <=> AMP + Diphosphate + N-(L-Arginino)succinate (R01954, EC 6.3.4.5). Catalysed by argininosuccinate synthase: argG (NCTC11432_00088).
8. N-(L-Arginino)succinate => L-Arginine + Fumarate. N-(L-Arginino)succinate <=> Fumarate + L-Arginine (R01086, EC 4.3.2.1). Catalysed by argininosuccinate lyase: argH (NCTC11432_00094).

## Ornithine-ammonia cycle (module M00978, partly present)
1. Ammonia => L-Glutamine. ATP + L-Glutamate + Ammonia <=> ADP + Orthophosphate + L-Glutamine (R00253, EC 6.3.1.2). Catalysed by glutamine synthetase: glnA (NCTC11432_03510).
2. L-Glutamine => Carbamoyl phosphate. 2 ATP + L-Glutamine + HCO3- + H2O <=> 2 ADP + Orthophosphate + L-Glutamate + Carbamoyl phosphate (R00575, EC 6.3.5.5). Catalysed by carbamoyl-phosphate synthase large subunit: carB (NCTC11432_00099); carbamoyl-phosphate synthase small subunit: carA (NCTC11432_00098).
3. Carbamoyl phosphate => L-Citrulline. Reaction R01398. No gene is listed for this step.
4. L-Citrulline => N-(L-Arginino)succinate. Reaction R01954 (argG), as in step 7 of module M00845.
5. N-(L-Arginino)succinate => L-Arginine. Reaction R01086 (argH), as in step 8 of module M00845.
6. L-Arginine => CO2 + Ammonia. Reaction R13308. No gene is listed for this step.

## Further reactions
- N-Acetylornithine => L-Ornithine. N-Acetylornithine + H2O <=> Acetate + L-Ornithine (R00669, EC 3.5.1.16). Catalysed by acetylornithine deacetylase: argE.
- L-Glutamate <=> Ammonia. L-Glutamate + NADP+ + H2O <=> 2-Oxoglutarate + Ammonia + NADPH + H+ (R00248, EC 1.4.1.4). Catalysed by glutamate dehydrogenase (NADP+): gdh (NCTC11432_03455).
- L-Glutamine => Ammonia. L-Glutamine + H2O <=> L-Glutamate + Ammonia (R00256, EC 3.5.1.2, 6.3.5.5). Catalysed by glutaminase: glsA (NCTC11432_01847); carbamoyl-phosphate synthase large subunit: carB; carbamoyl-phosphate synthase small subunit: carA.
- Urea => Ammonia + HCO3-. Urea + 2 H2O <=> HCO3- + 2 Ammonia (R13420, EC 3.5.1.5). Catalysed by urease subunit alpha: ureC (NCTC11432_01895); urease subunit beta: ureA_1 (NCTC11432_01896); urease subunit gamma: ureA_2 (NCTC11432_01897).
- 2-Oxoglutarate => L-Glutamate. L-Aspartate + 2-Oxoglutarate <=> Oxaloacetate + L-Glutamate (R00355, EC 2.6.1.1). Catalysed by aspartate aminotransferase: NCTC11432_00313, NCTC11432_00894, aspC (NCTC11432_02484).
